Sulfur metabolism - Gordonia mangrovi
KEGG pathway gmg00920
Organism: Gordonia mangrovi (Prokaryotes > Bacteria > Actinomycetota > Gordonia)
Derived from the reference map by orthology, which does not show that the pathway is active here.
Class: Metabolism > Energy metabolism

Sulfur is an essential element for life and the metabolism of organic sulfur compounds plays an important role in the global sulfur cycle. Sulfur occurs in various oxidation states ranging from +6 in sulfate to -2 in sulfide (H2S). Sulfate reduction can occur in both an energy consuming assimilatory pathway and an energy producing dissimilatory pathway. The assimilatory pathway, which is found in a wide range of organisms, produces reduced sulfur compounds for the biosynthesis of S-containing amino acids and does not lead to direct excretion of sulfide. In the dissimilatory pathway, which is restricted to obligatory anaerobic bacterial and archaeal lineages, sulfate (or sulfur) is the terminal electron acceptor of the respiratory chain producing large quantities of inorganic sulfide. Both pathways start from the activation of sulfate by reaction with ATP to form adenylyl sulfate (APS). In the assimilatory pathway APS is converted to 3'-phosphoadenylyl sulfate (PAPS) and then reduced to sulfite, and sulfite is further reduced to sulfide by the assimilatory sulfite reductase. In the dissimilatory pathway APS is directly reduced to sulfite, and sulfite is further reduced to sulfide by the dissimilatory sulfite reductase. The capacity for oxidation of sulfur is quite widespread among bacteria and archaea, comprising phototrophs and chemolithoautotrophs. The SOX (sulfur-oxidation) system is a well-known sulfur oxidation pathway and is found in both photosynthetic and non-photosynthetic sulfur-oxidizing bacteria. Green sulfur bacteria and purple sulfur bacteria carry out anoxygenic photosynthesis with reduced sulfur compounds such as sulfide and elemental sulfur, as well as thiosulfate (in some species with the SOX system), as the electron donor for photoautotrophic growth. In some chemolithoautotrophic sulfur oxidizers (such as Thiobacillus denitrificans), it has been suggested that dissimilatory sulfur reduction enzymes operate in the reverse direction, forming a sulfur oxidation pathway from sulfite to APS and then to sulfate.

Assimilatory sulfate reduction, sulfate => H2S (module M00176, complete in this genome):
Step 1: Sulfate <=> Adenylyl sulfate. ATP + Sulfate <=> Diphosphate + Adenylyl sulfate (R00529, EC 2.7.7.4). Catalysed by bifunctional enzyme CysN/CysC: cysC (NWF22_15855); sulfate adenylyltransferase subunit 1: NWF22_00850; sulfate adenylyltransferase subunit 2: NWF22_00845, cysD (NWF22_15850).
Step 2: Adenylyl sulfate => 3'-Phosphoadenylyl sulfate. ATP + Adenylyl sulfate <=> ADP + 3'-Phosphoadenylyl sulfate (R00509, EC 2.7.1.25). Catalysed by bifunctional enzyme CysN/CysC: cysC.
Step 3: 3'-Phosphoadenylyl sulfate => Sulfite. Thioredoxin + 3'-Phosphoadenylyl sulfate <=> Thioredoxin disulfide + Sulfite + Adenosine 3',5'-bisphosphate (R02021, EC 1.8.4.8). Catalysed by phosphoadenosine phosphosulfate reductase: NWF22_00840.
Step 4: Sulfite <=> Hydrogen sulfide. Hydrogen sulfide + 3 NADP+ + 3 H2O <=> Sulfite + 3 NADPH + 3 H+ (R00858, EC 1.8.1.2). Catalysed by sulfite reductase (NADPH) flavoprotein alpha-component: NWF22_17770. Alternatively: Hydrogen sulfide + 6 Oxidized ferredoxin + 3 H2O <=> Sulfite + 6 Reduced ferredoxin + 6 H+ (R00859, EC 1.8.7.1). Catalysed by sulfite reductase (ferredoxin): NWF22_00835.

Further reactions:
  3'-Phosphoadenylyl sulfate => Adenylyl sulfate. 3'-Phosphoadenylyl sulfate + H2O <=> Adenylyl sulfate + Orthophosphate (R00508, EC 3.1.3.7). Catalysed by 3'(2'), 5'-bisphosphate nucleotidase: NWF22_15860, NWF22_17335; bifunctional oligoribonuclease and PAP phosphatase NrnA: NWF22_20850.
  O-Succinyl-L-homoserine + Hydrogen sulfide => Succinate + L-Homocysteine. O-Succinyl-L-homoserine + Hydrogen sulfide <=> L-Homocysteine + Succinate (R01288, EC 2.5.1.48, 2.5.1.-). Catalysed by cystathionine gamma-synthase: NWF22_18465; O-succinylhomoserine sulfhydrylase: NWF22_06610.
  Thiosulfate => Sulfite. Thiosulfate + Cyanide ion <=> Sulfite + Thiocyanate (R01931, EC 2.8.1.1). Catalysed by thiosulfate/3-mercaptopyruvate sulfurtransferase: NWF22_07110, NWF22_15975, NWF22_19285.
  L-Homoserine => O-Succinyl-L-homoserine. Succinyl-CoA + L-Homoserine <=> CoA + O-Succinyl-L-homoserine (R01777, EC 2.3.1.46). Catalysed by homoserine O-acetyltransferase/O-succinyltransferase: NWF22_18970.
  Alkanesulfonate => Sulfite. Alkanesulfonate + Reduced FMN + Oxygen <=> Aldehyde + FMN + Sulfite + H2O (R07210, EC 1.14.14.5). Catalysed by FMN reductase: NWF22_03310, NWF22_15435; alkanesulfonate monooxygenase: NWF22_15995.
  Methanesulfonic acid => Sulfite. Methanesulfonic acid + Reduced FMN + Oxygen <=> FMN + Sulfite + H2O + Formaldehyde (R10206, EC 1.14.14.34, 1.14.14.5). Catalysed by FMN reductase: NWF22_03310, NWF22_15435; alkanesulfonate monooxygenase: NWF22_15995.

Other genes on the map:
  NWF22_00875: sulfate ABC transporter substrate-binding protein [K23163]
  cysT (NWF22_00870): sulfate ABC transporter permease subunit CysT [K02046]
  cysW (NWF22_00865): sulfate ABC transporter permease subunit CysW [K02047]
  NWF22_00860: TOBE-like domain-containing protein [K02045; EC 7.3.2.3]

Modules complete in this genome:
  Assimilatory sulfate reduction, sulfate => H2S (M00176)
